Organism: Megamonas hypermegale. Proteins placed by automatic annotation (unreviewed entries).

Sub-pathway: L-cysteine from L-serine
Step 1 of 2: serine O-acetyltransferase (EC 2.3.1.30). Genes: cysE (SAMEA4364220_00939, A0A239TNV0)
  L-serine + acetyl-CoA = O-acetyl-L-serine + CoA [RHEA:24560]
Step 2 of 2: cysteine synthase (EC 2.5.1.47). Genes: cysK1 (SAMEA4364220_01084, A0A239TN07)
  O-acetyl-L-serine + hydrogen sulfide = L-cysteine + acetate [RHEA:14829]

Pathway: L-cysteine biosynthesis (amino-acid biosynthesis) in Megamonas hypermegale.
